A KEGG organism pathway
Organism: Capnocytophaga sp. H4358 (Prokaryotes > Bacteria > Bacteroidota > Capnocytophaga)
The steps and any description are KEGG's general ones. This genome's genes are matched to them by orthology.

Reactions:
- 3-Hydroxyanthranilate => Cinnavalininate. 2 3-Hydroxyanthranilate + 4 Oxygen <=> Cinnavalininate + 2 Superoxide + 2 Hydrogen peroxide + 2 H+ (R02670, EC 1.11.1.6). Catalysed by catalase: CGC49_00030.
- 2-Oxoadipate => Glutaryl-CoA. 2-Oxoadipate + CoA + NAD+ <=> Glutaryl-CoA + CO2 + NADH + H+ (R01933, EC 1.2.1.-). Catalysed by dihydrolipoyl dehydrogenase: lpdA (CGC49_02425), lpdA (CGC49_01610); 2-oxoglutarate dehydrogenase E2 component (dihydrolipoamide succinyltransferase): CGC49_09445, CGC49_09180.

The pathway described above: Tryptophan metabolism - Capnocytophaga sp. H4358
KEGG pathway caph00380
Class: Metabolism > Amino acid metabolism
